Organism: Rhodoferax koreensis. Proteins placed by automatic annotation (unreviewed entries).

Member: enoyl-[acyl-carrier-protein] reductase (NADH) (EC 1.3.1.9). Genes: RD110_14510 (A0A1P8JWZ6)
  a 2,3-saturated acyl-[ACP] + NAD(+) = a (2E)-enoyl-[ACP] + NADH + H(+) [RHEA:10240]
Member: beta-ketoacyl-[acyl-carrier-protein] synthase III (EC 2.3.1.180). Genes: fabH (RD110_06945, A0A1P8JT84)
  malonyl-[ACP] + acetyl-CoA + H(+) = 3-oxobutanoyl-[ACP] + CO2 + CoA [RHEA:12080]
Member: 3-oxoacyl-[acyl-carrier-protein] reductase (EC 1.1.1.100). Genes: fabG (RD110_06955, A0A1P8JT98)
  a (3R)-hydroxyacyl-[ACP] + NADP(+) = a 3-oxoacyl-[ACP] + NADPH + H(+) [RHEA:17397]
Member: beta-ketoacyl-[acyl-carrier-protein] synthase I (EC 2.3.1.41); beta-ketoacyl-[acyl-carrier-protein] synthase II (EC 2.3.1.179). Genes: RD110_06965 (A0A1P8JTA3)
  a fatty acyl-[ACP] + malonyl-[ACP] + H(+) = a 3-oxoacyl-[ACP] + holo-[ACP] + CO2 [RHEA:22836]
  (9Z)-hexadecenoyl-[ACP] + malonyl-[ACP] + H(+) = 3-oxo-(11Z)-octadecenoyl-[ACP] + holo-[ACP] + CO2 [RHEA:55040]
Other members. Genes: acpP (RD110_06960, A0A1P8JT92), RD110_09700 (A0A1P8JUL6), RD110_23010 (A0A1P8K142)

Pathway: fatty acid biosynthesis (lipid metabolism) in Rhodoferax koreensis.
